Organism: Galdieria sulphuraria
Source: MapMan bin assignment (Mercator4 X4, Ensembl Plants 39)

Genes assigned to this bin (1):
- Gasu_13460 (aspartate kinase)

MapMan bin: Amino acid metabolism > biosynthesis > aspartate family > aspartate-derived amino acids > aspartate kinase
Identifier: 4.1.2.2.1
Parent bin: Amino acid metabolism > biosynthesis > aspartate family > aspartate-derived amino acids
